Glycerol degradation via glycerol kinase pathway in Parasporobacterium paucivorans DSM 15970

Class: Polyol metabolism. Proteins placed by automatic annotation (unreviewed entries).

Sub-pathway: sn-glycerol 3-phosphate from glycerol
Step 1 of 1: glycerol kinase (EC 2.7.1.30). Genes: glpK (SAMN02745691_00351, A0A1M6BG08)
  glycerol + ATP = sn-glycerol 3-phosphate + ADP + H(+) [RHEA:21644]
